Methane metabolism in unclassified Clostridiales 5 (metagenomic species pangenome msp_0311)
Subsystem of Gut microbiome atlas model msp_0311, a genome-scale metabolic model of unclassified Clostridiales 5 (metagenomic species pangenome msp_0311). It holds 6 reactions.
The model file names no subsystems; reactions are grouped by the subsystem or pathway that their identifiers have in BiGG, VMH, KEGG or MetaCyc, so a group may be only a fragment of its pathway.

reaction | equation | compartment | EC | gene rule | PMID
Hydrogen:(acceptor) oxidoreductase | Coenzyme F420 + H2 → Reduced coenzyme F420 | cytosol | 1.12.98.1 | - | -
rxn07849 | H2O + Formylmethanofuran ⇌ Formate + Methanofuran | cytosol | 1.2.99.5 | - | -
Formate:NADP+ oxidoreductase | NADP + Formate → NADPH + CO2 | cytosol | 1.2.1.43 | - | -
ATP:D-fructose-6-phosphate 1-phosphotransferase | ATP + D-fructose-6-phosphate → ADP + D-fructose-1,6-bisphosphate | cytosol | 2.7.1.11 | - | -
D-Fructose-1,6-bisphosphate 1-phosphohydrolase | H2O + D-fructose-1,6-bisphosphate → Phosphate + H+ + D-fructose-6-phosphate | cytosol | 3.1.3.11 | - | -
D-Fructose-1,6-bisphosphate D-glyceraldehyde-3-phosphate-lyase | D-fructose-1,6-bisphosphate ⇌ Glycerone-phosphate + Glyceraldehyde3-phosphate | cytosol | 4.1.2.13 | - | -